One subsystem of EMBL GEMs Ralstonia mannitolilytica SN82F48, a genome-scale metabolic model of Ralstonia mannitolilytica SN82F48: 11 reactions and 14 genes.
The model file names no subsystems; reactions are grouped by the subsystem or pathway that their identifiers have in BiGG, VMH, KEGG or MetaCyc, so a group may be only a fragment of its pathway.

reaction | equation | compartment | EC | gene rule | PMID
Alkaline phosphatase  Dihydroneopterin | 2-Amino-4-hydroxy-6-(erythro-1,2,3-trihydroxypropyl)dihydropteridine triphosphate + 3 H2O → Dihydroneopterin + 2 H+ + 3 Phosphate | cytosol | 3.1.3.1 | TK49_RS03045 [WP_045785391_1] or TK49_RS03050 [WP_045785392_1] | -
Glycolaldehyde dehydrogenase | Glycolaldehyde + H2O + Nicotinamide adenine dinucleotide → Glycolate + 2 H+ + Nicotinamide adenine dinucleotide - reduced | cytosol | 1.2.1.21 | TK49_RS17085 [WP_045218360_1] | -
2-amino-4-hydroxy-6-hydroxymethyldihydropteridine diphosphokinase | ATP + 2 Amino 4 hydroxy 6 hydroxymethyl 7 8 dihydropteridine → AMP + H+ + 2 Amino 4 hydroxy 6 hydroxymethyl 7 8 dihydropteridine diphosphate | cytosol | - | folK [WP_045787605_1] | -
Dihydropteroate synthase | 4-Aminobenzoate + 2 Amino 4 hydroxy 6 hydroxymethyl 7 8 dihydropteridine diphosphate → Dihydropteroate + Diphosphate | cytosol | 2.5.1.15 | WP_045787094.1 or folK [WP_045787605_1] | -
5 formethyltetrahydrofolate cyclo ligase | 5-Formyltetrahydrofolate + ATP → ADP + 5,10-Methenyltetrahydrofolate + Phosphate | cytosol | 6.3.3.2 | TK49_RS03085 [WP_045785399_1] | -
Methenyltetrahydrofolate cyclohydrolase | H2O + 5,10-Methenyltetrahydrofolate ⇌ 10-Formyltetrahydrofolate + H+ | cytosol | 3.5.4.9 | folD [WP_045786971_1] | -
Formyltetrahydrofolate deformylase | 10-Formyltetrahydrofolate + H2O → Formate + H+ + 5,6,7,8-Tetrahydrofolate | cytosol | 3.5.1.10 | purU [WP_045787123_1] | -
Glycine Cleavage System | Glycine + Nicotinamide adenine dinucleotide + 5,6,7,8-Tetrahydrofolate → CO2 + 5,10-Methylenetetrahydrofolate + Nicotinamide adenine dinucleotide - reduced + Ammonium | cytosol | 2.1.2.10 | gcvP [WP_045785242_1] and gcvH [WP_045785243_1] and gcvT [WP_045785244_1] and lpdA [WP_045786965_1] | -
Methylenetetrahydrofolate dehydrogenase (NADP) | 5,10-Methylenetetrahydrofolate + Nicotinamide adenine dinucleotide phosphate ⇌ 5,10-Methenyltetrahydrofolate + Nicotinamide adenine dinucleotide phosphate - reduced | cytosol | 1.5.1.5 | folD [WP_045786971_1] | -
Tetrahydrofolate aminomethyltransferase | H2O + 5,10-Methenyltetrahydrofolate → 5-Formyltetrahydrofolate + H+ | cytosol | 2.1.2.10 | glyA [WP_045786255_1] | -
5 10 methylenetetrahydrofolatereductase  NADPH | 2 H+ + 5,10-Methylenetetrahydrofolate + Nicotinamide adenine dinucleotide phosphate - reduced → 5-Methyltetrahydrofolate + Nicotinamide adenine dinucleotide phosphate | cytosol | 1.5.1.20 | metF [WP_045785396_1] | -

Genes: TK49_RS03045, TK49_RS03050, WP_045787094.1, folK, TK49_RS03085, purU, TK49_RS17085, gcvP, gcvH, gcvT, lpdA, folD, metF, glyA

Subsystem: Folate Metabolism